Lipoprotein biosynthesis (N-acyl transfer) in Breoghania corrubedonensis

Class: Protein modification. Proteins placed by automatic annotation (unreviewed entries).

Member: apolipoprotein N-acyltransferase (EC 2.3.1.269). Genes: lnt (C8N35_1011061, A0A2T5VGY1)
  N-terminal S-1,2-diacyl-sn-glyceryl-L-cysteinyl-[lipoprotein] + a glycerophospholipid = N-acyl-S-1,2-diacyl-sn-glyceryl-L-cysteinyl-[lipoprotein] + a 2-acyl-sn-glycero-3-phospholipid + H(+) [RHEA:48228]
